Organism: Krasilnikovia cinnamomea. Proteins placed by automatic annotation (unreviewed entries).

Member: glucose-1-phosphate adenylyltransferase (EC 2.7.7.27). Genes: glgC (EV385_0132, A0A4Q7ZCQ4)
  alpha-D-glucose 1-phosphate + ATP + H(+) = ADP-alpha-D-glucose + diphosphate [RHEA:12120]
Member: maltokinase (EC 2.7.1.175). Genes: EV385_0336 (A0A4Q7ZF61)
  D-maltose + ATP = alpha-maltose 1-phosphate + ADP + H(+) [RHEA:31915]
Other members. Genes: glgB (EV385_0337, A0A4Q7ZD81)

Pathway: glycogen biosynthesis (glycan biosynthesis) in Krasilnikovia cinnamomea.
